PpGpp biosynthesis in Micrococcus cohnii

Class: Purine metabolism. Proteins placed by automatic annotation (unreviewed entries).

Sub-pathway: ppGpp from GTP
Step 1 of 2: GTP diphosphokinase (EC 2.7.6.5). Genes: HDA30_000864 (A0A7W7GNL2)
  GTP + ATP = guanosine 3'-diphosphate 5'-triphosphate + AMP [RHEA:22088]
